Pentose phosphate pathway in Ignicoccus hospitalis KIN4I

Genome GCF_000017945.1 (Crenarchaeota); 1 of 8 orthologous groups present.

- RpiA, Ribose 5-phosphate isomerase A (COG0120; EC 5.3.1.6): IGNI_RS02215 (WP_011998463.1, 221 aa)
  aldehydo-D-ribose 5-phosphate = D-ribulose 5-phosphate
Not found in this genome: Zwf (COG0364), Pgl (COG0363), Gnd (COG0362), Rpe (COG0036), RpiB (COG0698), TktA (COG0021), TalB (COG0176)
